HDL clearance

Organism: Rattus norvegicus
Source: Reactome R-RNO-8964011; GO: high-density lipoprotein particle clearance (GO:0034384)

Inferred computationally, by protein orthology, from the curated human pathway; names of forms and residue numbers follow that pathway's proteins.

Parent pathway: Plasma lipoprotein clearance

Evidence (PubMed): 10371504, 11561168

Steps, following the curated links (steps without a link are placed after those that make their inputs):

1. apoA-I binds to CUBN:AMN
Inputs: APOA1(25-267) [extracellular region] + CUBN:AMN [plasma membrane]
Outputs: apoA-I:CUBN:AMN complex [plasma membrane]
Where:
  CUBN:AMN = complex of 3 CUBN, AMN
  apoA-I:CUBN:AMN complex = complex of APOA1(25-267), CUBN:AMN
Evidence (PubMed): 10371504, 17652309
Followed by: step 2

2. Endocytosis and degradation of apoA-I
Inputs: apoA-I:CUBN:AMN complex
Compartment: plasma membrane
Evidence (PubMed): 10371504

3. spherical HDL and SR-BI receptor form a complex at the cell surface
Inputs: SCARB1-2 [plasma membrane] + spherical HDL [extracellular region]
Outputs: spherical HDL:SR-BI complex [plasma membrane]
Where:
  spherical HDL = complex of 4 APOA1(25-267), 40 CHOL, 160 CHEST, 140 PL, 20 TAGs
  CHOL = cholesterol
  CHEST = cholesteryl ester
  PL = phospholipid
  TAGs = triglyceride
  spherical HDL:SR-BI complex = complex of spherical HDL, SCARB1-2
Evidence (PubMed): 12788804, 11561168, 9211901
Followed by: step 4

4. Disassembly of SR-BI-bound spherical HDL
Inputs: spherical HDL:SR-BI complex [plasma membrane]
Outputs: SCARB1-2 [plasma membrane] + 156 cholesterol ester [plasma membrane] + 38 CHOL [plasma membrane] + 134 PL [plasma membrane] + 20 TAGs [plasma membrane] + 2 pre-beta HDL [extracellular region]
Where:
  cholesterol ester = cholesteryl ester
  pre-beta HDL = complex of 2 APOA1(25-267), CHOL, 2 CHEST, 3 PL
Evidence (PubMed): 12788804, 11561168
Leads on, in another pathway, to: pre-beta HDL binds membrane-associated cholesterol and phospholipid to form a discoidal HDL particle (in HDL assembly)

5. HDLBP binds HDL
Inputs: HDLBP [plasma membrane] + spherical HDL [extracellular region]
Outputs: HDLBP:HDL [plasma membrane]
Where:
  HDLBP:HDL = complex of HDLBP, spherical HDL
Evidence (PubMed): 11284697

Genes (5): Amn, Apoa1, Cubn, Hdlbp, Scarb1